Oxidoreductases: acting on superoxide as acceptor (EC 1.15) in the metabolic network misc_iNJ661m of Mycobacterium tuberculosis (strain ATCC 25618 / H37Rv)

- Superoxide dismutase (SPODM): 2 superoxide + 2 H(+) => H2O2 + O2 [cytoplasm]. Genes: katG or sodC or sodA. EC 1.15.1.1
